# RNA biosynthesis > DNA-dependent RNA polymerase (Pol) complexes > Pol III catalytic components > subunit 1

Organism: Miscanthus sinensis
Source: MapMan bin assignment (PLAZA 5.0)

Genes assigned to this bin (1):
- Misin12G132100

Identifier: 15.1.3.1
Parent bin: RNA biosynthesis > DNA-dependent RNA polymerase (Pol) complexes > Pol III catalytic components
